Organism: Pelusios castaneus. Proteins placed by automatic annotation (unreviewed entries).

Sub-pathway: serotonin from L-tryptophan
Step 1 of 2: tryptophan 5-monooxygenase (EC 1.14.16.4). Genes: ENSPCEG00000014353.1 (A0A8C8SEH1)
  (6R)-L-erythro-5,6,7,8-tetrahydrobiopterin + L-tryptophan + O2 = 5-hydroxy-L-tryptophan + (4aS,6R)-4a-hydroxy-L-erythro-5,6,7,8-tetrahydrobiopterin [RHEA:16709]

Pathway: serotonin biosynthesis (aromatic compound metabolism) in Pelusios castaneus.
